A KEGG organism pathway
Organism: Rahnella aquatilis CIP 78.65 = ATCC 33071 (Prokaryotes > Bacteria > Enterobacteria > Rahnella)
Genes are placed on KEGG's reference pathway by orthology. The organism may not use every step.

Genes:
Rahaq2_0402: 16S ribosomal RNA [K01977]
Rahaq2_0769: 16S ribosomal RNA [K01977]
Rahaq2_0959: 16S ribosomal RNA [K01977]
Rahaq2_4224: 16S ribosomal RNA [K01977]
Rahaq2_4262: 16S ribosomal RNA [K01977]
Rahaq2_4404: 16S ribosomal RNA [K01977]
Rahaq2_4519: 16S ribosomal RNA [K01977]
Rahaq2_0405: 23S ribosomal RNA [K01980]
Rahaq2_0772: 23S ribosomal RNA [K01980]
Rahaq2_0961: 23S ribosomal RNA [K01980]
Rahaq2_4222: 23S ribosomal RNA [K01980]
Rahaq2_4260: 23S ribosomal RNA [K01980]
Rahaq2_4401: 23S ribosomal RNA [K01980]
Rahaq2_4517: 23S ribosomal RNA [K01980]
Rahaq2_0406: 5S ribosomal RNA [K01985]
Rahaq2_0408: 5S ribosomal RNA [K01985]
Rahaq2_0773: 5S ribosomal RNA [K01985]
Rahaq2_0962: 5S ribosomal RNA [K01985]
Rahaq2_4221: 5S ribosomal RNA [K01985]
Rahaq2_4259: 5S ribosomal RNA [K01985]
Rahaq2_4400: 5S ribosomal RNA [K01985]
Rahaq2_4516: 5S ribosomal RNA [K01985]
Rahaq2_1565: ribosomal protein S1 [K02945]
Rahaq2_0926: ribosomal protein S2 [K02967]
Rahaq2_0366: ribosomal protein S3, bacterial type [K02982]
Rahaq2_0385: ribosomal protein S4, bacterial/organelle type [K02986]
Rahaq2_0377: ribosomal protein S5, bacterial/organelle type [K02988]
Rahaq2_0468: ribosomal protein S6 [K02990]
Rahaq2_0339: ribosomal protein S7, bacterial/organelle [K02992]
Rahaq2_0374: ribosomal protein S8 [K02994]
Rahaq2_4062: ribosomal protein S9 [K02996]
Rahaq2_0359: ribosomal protein S10, bacterial/organelle [K02946]
Rahaq2_0384: 30S ribosomal protein S11 [K02948]
Rahaq2_0338: ribosomal protein S12, bacterial/organelle [K02950]
Rahaq2_0383: 30S ribosomal protein S13 [K02952]
Rahaq2_0373: ribosomal protein S14 [K02954]
Rahaq2_0518: ribosomal protein S15 [K02956]
Rahaq2_0734: ribosomal protein S16 [K02959]
Rahaq2_0369: 30S ribosomal protein S17 [K02961]
Rahaq2_0470: ribosomal protein S18 [K02963]
Rahaq2_0364: ribosomal protein S19, bacterial/organelle [K02965]
Rahaq2_3882: ribosomal protein S20 [K02968]
Rahaq2_0635: ribosomal protein S21 [K02970]
Rahaq2_4246: ribosomal protein L1 [K02863]
Rahaq2_0363: ribosomal protein L2, bacterial/organellar [K02886]
Rahaq2_0360: 50S ribosomal protein L3, bacterial [K02906]
Rahaq2_0361: 50S ribosomal protein L4, bacterial/organelle [K02926]
Rahaq2_0372: ribosomal protein L5 [K02931]
Rahaq2_0375: ribosomal protein L6, bacterial type [K02933]
Rahaq2_0471: ribosomal protein L9 [K02939]
Rahaq2_4245: ribosomal protein L10 [K02864]
Rahaq2_4247: 50S ribosomal protein L11 [K02867]
Rahaq2_4244: ribosomal protein L7/L12 [K02935]
Rahaq2_4063: ribosomal protein L13, bacterial type [K02871]
Rahaq2_0370: ribosomal protein L14, bacterial/organelle [K02874]
Rahaq2_0379: ribosomal protein L15, bacterial/organelle [K02876]
Rahaq2_0367: ribosomal protein L16, bacterial/organelle [K02878]
Rahaq2_0387: ribosomal protein L17 [K02879]
Rahaq2_0376: ribosomal protein L18, bacterial type [K02881]
Rahaq2_0737: ribosomal protein L19 [K02884]
Rahaq2_2862: ribosomal protein L20 [K02887]
Rahaq2_0496: ribosomal protein L21 [K02888]
Rahaq2_0365: ribosomal protein L22, bacterial type [K02890]
Rahaq2_0362: ribosomal protein L23 [K02892]
Rahaq2_0371: ribosomal protein L24, bacterial/organelle [K02895]
Rahaq2_1383: ribosomal protein L25 (general stress protein Ctc) [K02897]
Rahaq2_0497: ribosomal protein L27 [K02899]
Rahaq2_4475: ribosomal protein L28 [K02902]
Rahaq2_0368: ribosomal protein L29 [K02904]
Rahaq2_0378: ribosomal protein L30, bacterial/organelle [K02907]
Rahaq2_3400: ribosomal protein L31 [K02909]
Rahaq2_4426: ribosomal protein L31 [K02909]
Rahaq2_2981: ribosomal protein L32 [K02911]
Rahaq2_4474: ribosomal protein L33 [K02913]
Rahaq2_4565: ribosomal protein L34, bacterial type [K02914]
Rahaq2_0381: ribosomal protein L36, bacterial type [K02919]
Rahaq2_3401: ribosomal protein L36, bacterial type [K02919]

The pathway described above: Ribosome - Rahnella aquatilis CIP 78.65 = ATCC 33071
KEGG pathway raq03010
Class: Genetic Information Processing > Translation
